Alpha-ribazole biosynthesis in Clostridium grantii DSM 8605

Class: Nucleoside biosynthesis. Proteins placed by automatic annotation (unreviewed entries).

Sub-pathway: alpha-ribazole from 5,6-dimethylbenzimidazole
Step 1 of 2: nicotinate-nucleotide--dimethylbenzimidazole phosphoribosyltransferase (EC 2.4.2.21). Genes: cobT (SAMN02745207_01292, A0A1M5TGT6)
  5,6-dimethylbenzimidazole + nicotinate beta-D-ribonucleotide = alpha-ribazole 5'-phosphate + nicotinate + H(+) [RHEA:11196]
